UDP-N-acetyl-alpha-D-glucosamine biosynthesis in Naumannella halotolerans

Class: Nucleotide-sugar biosynthesis. Proteins placed by automatic annotation (unreviewed entries).

Sub-pathway: UDP-N-acetyl-alpha-D-glucosamine from N-acetyl-alpha-D-glucosamine 1-phosphate
Step 1 of 1: UDP-N-acetylglucosamine diphosphorylase (EC 2.7.7.23); glucosamine-1-phosphate N-acetyltransferase (EC 2.3.1.157). Genes: glmU (CLV29_0099, A0A4R7J5A5)
  N-acetyl-alpha-D-glucosamine 1-phosphate + UTP + H(+) = UDP-N-acetyl-alpha-D-glucosamine + diphosphate [RHEA:13509]
  alpha-D-glucosamine 1-phosphate + acetyl-CoA = N-acetyl-alpha-D-glucosamine 1-phosphate + CoA + H(+) [RHEA:13725]
